Organism: Bartonella fuyuanensis. Proteins placed by automatic annotation (unreviewed entries).

Sub-pathway: phenylpyruvate from prephenate
Step 1 of 1: prephenate dehydratase (EC 4.2.1.51). Genes: GGR08_001513 (A0A840DZT0)
  prephenate + H(+) = 3-phenylpyruvate + CO2 + H2O [RHEA:21648]

Pathway: L-phenylalanine biosynthesis (amino-acid biosynthesis) in Bartonella fuyuanensis.
